One subsystem of AGORA2 uncultured Anaerotruncus sp ERR1022410, a genome-scale metabolic model of uncultured Anaerotruncus sp ERR1022410, version 2.01: 20 reactions and 34 genes.

1. L-aspartate oxidase, EC 1.4.3.16
   L-aspartate + H2O + O2 → Hydrogen peroxide + Ammonium + Oxaloacetate  (cytosol)
   Genes: uncultured_Anaerotruncus_sp_ERR1022410.RAST.CDS.7587 or uncultured_Anaerotruncus_sp_ERR1022410.RAST.CDS.2746

2. L-aspartate oxidase, EC 1.4.3.16
   L-aspartate + Fumarate → H+ + Iminoaspartate + Succinate  (cytosol)

3. quinolinate synthase, EC 4.1.99.-
   Dihydroxyacetone phosphate + Iminoaspartate → 2 H2O + phosphate + quinolinate(2-)  (cytosol)
   Genes: uncultured_Anaerotruncus_sp_ERR1022410.RAST.CDS.5383

4. Nicotinate-Nucleotide Diphosphorylase (Carboxylating), EC 2.4.2.19
   2 H+ + 5-Phospho-alpha-D-ribose 1-diphosphate + quinolinate(2-) → CO2 + Nicotinate D-ribonucleotide + Diphosphate  (cytosol)
   Genes: uncultured_Anaerotruncus_sp_ERR1022410.RAST.CDS.5216

5. Nicotinate-Nucleotide Adenylyltransferase, EC 2.7.7.1, 2.7.7.18
   ATP + H+ + Nicotinate D-ribonucleotide → Deamino-NAD+ + Diphosphate  (cytosol)
   Genes: uncultured_Anaerotruncus_sp_ERR1022410.RAST.CDS.1432 or uncultured_Anaerotruncus_sp_ERR1022410.RAST.CDS.8033

6. NAD synthase (nh3), EC 6.3.1.5, 6.3.5.1
   ATP + Deamino-NAD+ + Ammonium → AMP + H+ + NAD+ + Diphosphate  (cytosol)
   Genes: uncultured_Anaerotruncus_sp_ERR1022410.RAST.CDS.8070 or uncultured_Anaerotruncus_sp_ERR1022410.RAST.CDS.4982 or uncultured_Anaerotruncus_sp_ERR1022410.RAST.CDS.2115

7. Nicotinate-nucleotide dimethylbenzimidazole phosphoribosyltransferase, EC 2.4.2.21
   5,6-Dimethylbenzimidazole + Nicotinate D-ribonucleotide → N1-(5-Phospho-alpha-D-ribosyl)-5,6-dimethylbenzimidazole + H+ + Nicotinate  (cytosol)
   Genes: uncultured_Anaerotruncus_sp_ERR1022410.RAST.CDS.1354

8. nicotinic acid mononucleotide pyrophosphorylase, EC 6.3.4.21
   ATP + H2O + Nicotinate + 5-Phospho-alpha-D-ribose 1-diphosphate → ADP + Nicotinate D-ribonucleotide + phosphate + Diphosphate  (cytosol)
   Genes: uncultured_Anaerotruncus_sp_ERR1022410.RAST.CDS.3991

9. Nicotinate D-Ribonucleotide Phosphohydrolase, EC 3.1.3.-, 3.1.3.5
   H2O + Nicotinate D-ribonucleotide → Nicotinate D-ribonucleoside + phosphate  (cytosol)
   Genes: uncultured_Anaerotruncus_sp_ERR1022410.RAST.CDS.7184 or (uncultured_Anaerotruncus_sp_ERR1022410.RAST.CDS.277 or uncultured_Anaerotruncus_sp_ERR1022410.RAST.CDS.418 or uncultured_Anaerotruncus_sp_ERR1022410.RAST.CDS.276 or uncultured_Anaerotruncus_sp_ERR1022410.RAST.CDS.4963 or uncultured_Anaerotruncus_sp_ERR1022410.RAST.CDS.4197) or uncultured_Anaerotruncus_sp_ERR1022410.RAST.CDS.5332

10. nucleotide phosphatase, EC 2.4.2.1
   H+ + Nicotinate + alpha-D-Ribose 1-phosphate ⇌ Nicotinate D-ribonucleoside + phosphate  (cytosol)
   Genes: uncultured_Anaerotruncus_sp_ERR1022410.RAST.CDS.3622 or uncultured_Anaerotruncus_sp_ERR1022410.RAST.CDS.6445 or uncultured_Anaerotruncus_sp_ERR1022410.RAST.CDS.6446 or uncultured_Anaerotruncus_sp_ERR1022410.RAST.CDS.6443 or uncultured_Anaerotruncus_sp_ERR1022410.RAST.CDS.7232 or uncultured_Anaerotruncus_sp_ERR1022410.RAST.CDS.2660 or uncultured_Anaerotruncus_sp_ERR1022410.RAST.CDS.6444

11. Nicotinamide-D-Ribonucleotide Amidohydrolase, EC 3.5.1.42
   H2O + NMN ⇌ Ammonium + Nicotinate D-ribonucleotide  (cytosol)
   Genes: uncultured_Anaerotruncus_sp_ERR1022410.RAST.CDS.6200 or uncultured_Anaerotruncus_sp_ERR1022410.RAST.CDS.2255

12. NAPRTase, EC 2.4.2.11
   H+ + Nicotinate + 5-Phospho-alpha-D-ribose 1-diphosphate → Nicotinate D-ribonucleotide + Diphosphate  (cytosol)
   Genes: uncultured_Anaerotruncus_sp_ERR1022410.RAST.CDS.3991

13. L-aspartate oxidase, EC 1.4.3.16
   L-aspartate + O2 → Hydrogen peroxide + H+ + Iminoaspartate  (cytosol)
   Genes: uncultured_Anaerotruncus_sp_ERR1022410.RAST.CDS.2746 or uncultured_Anaerotruncus_sp_ERR1022410.RAST.CDS.7587

14. NAD diphosphatase, EC 3.6.1.22, 3.6.1.9
   H2O + NAD+ → AMP + 2 H+ + NMN  (cytosol)
   Genes: uncultured_Anaerotruncus_sp_ERR1022410.RAST.CDS.7195 or uncultured_Anaerotruncus_sp_ERR1022410.RAST.CDS.5583

15. nicotinamide-nucleotide adenylyltransferase, EC 2.7.7.1, 2.7.7.18
   ATP + H+ + NMN → NAD+ + Diphosphate  (cytosol)
   Genes: uncultured_Anaerotruncus_sp_ERR1022410.RAST.CDS.8033 or uncultured_Anaerotruncus_sp_ERR1022410.RAST.CDS.1432

16. NAD Kinase, EC 2.7.1.23
   ATP + NAD+ → ADP + H+ + NADP+  (cytosol)
   Genes: uncultured_Anaerotruncus_sp_ERR1022410.RAST.CDS.1593 or uncultured_Anaerotruncus_sp_ERR1022410.RAST.CDS.7674

17. NAD kinase (dTTP), EC 2.7.1.23
   dTTP + NAD+ → dTDP + H+ + NADP+  (cytosol)
   Genes: uncultured_Anaerotruncus_sp_ERR1022410.RAST.CDS.7674 or uncultured_Anaerotruncus_sp_ERR1022410.RAST.CDS.1593

18. NADH peroxidase
   Hydrogen peroxide + H+ + NADH → 2 H2O + NAD+  (cytosol)
   Genes: uncultured_Anaerotruncus_sp_ERR1022410.RAST.CDS.2280 or uncultured_Anaerotruncus_sp_ERR1022410.RAST.CDS.2279

19. Purine-Nucleoside Phosphorylase, EC 2.4.2.-, 2.4.2.1
   phosphate + N-Ribosylnicotinamide ⇌ H+ + Nicotinamide + alpha-D-Ribose 1-phosphate  (cytosol)
   Genes: uncultured_Anaerotruncus_sp_ERR1022410.RAST.CDS.2660 or (uncultured_Anaerotruncus_sp_ERR1022410.RAST.CDS.3622 or uncultured_Anaerotruncus_sp_ERR1022410.RAST.CDS.6445 or uncultured_Anaerotruncus_sp_ERR1022410.RAST.CDS.6446 or uncultured_Anaerotruncus_sp_ERR1022410.RAST.CDS.7232 or uncultured_Anaerotruncus_sp_ERR1022410.RAST.CDS.6443 or uncultured_Anaerotruncus_sp_ERR1022410.RAST.CDS.2660 or uncultured_Anaerotruncus_sp_ERR1022410.RAST.CDS.6444)

20. nicotinamidase, EC 3.5.1.19
   H2O + Nicotinamide → Nicotinate + Ammonium  (cytosol)
   Genes: uncultured_Anaerotruncus_sp_ERR1022410.RAST.CDS.5594

Subsystem: NAD metabolism